A KEGG organism pathway
Organism: Pyxicephalus adspersus (African bullfrog) (Eukaryotes > Animals > Amphibians > Anura)
Projected from a reference pathway through KEGG orthologs, so not all of it need apply to this organism.
Only part of this genome's gene assignments is listed here.

Interactions and regulation (reference wiring, genes placed by orthology):
Key: -> activation, -| inhibition, => induced expression, =| repressed expression, --- binding, -+- dissociation, ..> indirect effect, -/- lost interaction, ... state change.
the complex of EEA1 + RAB5A group (RAB5A, RAB5B, RAB5C, 140335729 [RAB5B]) --- PIK3C3
the complex of DYNC1H1 group (DYNC1H1, DYNC2H1, DYNC1I1, DYNC1I2) + RAB7A/140344432 [RAB7A] + RILP --- the complex of TUBA8 + TUBB6 group (TUBB6, 140339064 [TUBB], 140343351 [TUBB], 140343495 [TUBB])
TUBA8 --- TUBB6 group

Genes:
PIK3C3 (140332789): phosphatidylinositol 3-kinase [K00914; EC 2.7.1.137]
PIKFYVE (140335741): 1-phosphatidylinositol-3-phosphate 5-kinase [K00921; EC 2.7.1.150]
PIK3CB (140328267): phosphatidylinositol-4,5-bisphosphate 3-kinase catalytic subunit alpha/beta/delta [K00922; EC 2.7.1.153]
PIK3CA (140329756): phosphatidylinositol-4,5-bisphosphate 3-kinase catalytic subunit alpha/beta/delta [K00922; EC 2.7.1.153]
PIK3CD (140341327): phosphatidylinositol-4,5-bisphosphate 3-kinase catalytic subunit alpha/beta/delta [K00922; EC 2.7.1.153]
140328581: alkaline phosphatase-like [K01077; EC 3.1.3.1]
140328582: alkaline phosphatase-like [K01077; EC 3.1.3.1]
140341300: alkaline phosphatase-like [K01077; EC 3.1.3.1]
140326279: mast cell protease 1A-like [K01319; EC 3.4.21.20]
CTSB (140328046): (RefSeq) cathepsin B [K01363; EC 3.4.22.1]
140324272: cathepsin L-like proteinase [K01365; EC 3.4.22.15]
CTSS (140342593): cathepsin S [K01368; EC 3.4.22.27]
CTSK (140342591): cathepsin K [K01371; EC 3.4.22.38]
140342592: cathepsin K [K01371; EC 3.4.22.38]
140337869: cathepsin D-like [K01379; EC 3.4.23.5]
140337870: cathepsin D-like [K01379; EC 3.4.23.5]
DNM3 (140336675): dynamin 1/3 [K01528; EC 3.6.5.5]
DNM1 (140343699): dynamin 1/3 [K01528; EC 3.6.5.5]
ATP6V1H (140330788): V-type H+-transporting ATPase subunit H [K02144]
ATP6V1A (140321659): V-type H+-transporting ATPase subunit A [K02145; EC 7.1.2.2]
140341938: V-type H+-transporting ATPase subunit A [K02145; EC 7.1.2.2]
ATP6V0D2 (140330663): V-type H+-transporting ATPase subunit d [K02146]
140338619: V-type H+-transporting ATPase subunit d [K02146]
ATP6V1B2 (140323092): V-type H+-transporting ATPase subunit B [K02147]
ATP6V1B1 (140327323): V-type H+-transporting ATPase subunit B [K02147]
ATP6V1C2 (140328157): V-type H+-transporting ATPase subunit C [K02148]
ATP6V1C1 (140330575): V-type H+-transporting ATPase subunit C [K02148]
ATP6V1D (140341924): V-type H+-transporting ATPase subunit D [K02149]
ATP6V1E1 (140323173): V-type H+-transporting ATPase subunit E [K02150]
ATP6V1F (140324224): V-type H+-transporting ATPase subunit F [K02151]
ATP6V1G3 (140336224): V-type H+-transporting ATPase subunit G [K02152]
ATP6V1G1 (140343102): V-type H+-transporting ATPase subunit G [K02152]
ATP6V1G2 (140343832): V-type H+-transporting ATPase subunit G [K02152]
ATP6V0E1 (140323667): V-type H+-transporting ATPase subunit e [K02153]
ATP6V0E2 (140338802): V-type H+-transporting ATPase subunit e [K02153]
ATP6V0A4 (140323144): V-type H+-transporting ATPase subunit a [K02154]
ATP6V0A1 (140325934): V-type H+-transporting ATPase subunit a [K02154]
ATP6V0A2 (140332733): V-type H+-transporting ATPase subunit a [K02154]
TCIRG1 (140338797): V-type H+-transporting ATPase subunit a [K02154]
ATP6V0C (140335191): V-type H+-transporting ATPase 16kDa proteolipid subunit [K02155]
PIK3R2 (140326491): phosphoinositide-3-kinase regulatory subunit alpha/beta/delta [K02649]
PIK3R1 (140334169): phosphoinositide-3-kinase regulatory subunit alpha/beta/delta [K02649]
PIK3R3 (140336280): phosphoinositide-3-kinase regulatory subunit alpha/beta/delta [K02649]
ATP6V0B (140336281): V-type H+-transporting ATPase 21kDa proteolipid subunit [K03661]
140324032: V-type H+-transporting ATPase S1 subunit [K03662]
ATP6AP1 (140344362): V-type H+-transporting ATPase S1 subunit [K03662]
140322826: complement C3-like [K03990]
RAC1 (140335932): Ras-related C3 botulinum toxin substrate 1 [K04392]
DCTN1 (140327354): dynactin 1 [K04648]
COMP (140326452): (RefSeq) cartilage oligomeric matrix protein [K04659]
THBS2 (140329211): (RefSeq) thrombospondin-2 [K04659]
THBS4 (140334163): (RefSeq) thrombospondin-4 [K04659]
THBS3 (140342448): (RefSeq) thrombospondin-3 [K04659]
CFTR (140324021): cystic fibrosis transmembrane conductance regulator [K05031; EC 5.6.1.6]
140327126: toll-like receptor 1 [K05398]
TAP1 (140343109): ATP-binding cassette, subfamily B (MDR/TAP), member 2 [K05653; EC 7.4.2.14]
TAP2 (140343110): ATP-binding cassette, subfamily B (MDR/TAP), member 3 [K05654; EC 7.4.2.14]
ACTG1 (140325586): actin beta/gamma 1 [K05692]
140335847: actin beta/gamma 1 [K05692]
ITGB1 (140331555): integrin beta-1 isoform X1 [K05719]
140333385: spleen tyrosine kinase [K05855; EC 2.7.10.2]
CD36 (140324131): CD36 antigen [K06259]
ITGB2 (140335718): integrin beta-2 [K06464]
ITGA2 (140334354): integrin alpha 2 [K06481]
ITGA5 (140327137): integrin alpha 5 [K06484]
ITGAV (140344556): integrin alpha-V [K06487]
ITGB3 (140333145): integrin beta 3 [K06493]
CD63 (140329019): CD63 antigen [K06497]
140335343: CD63 antigen [K06497]
LAMP1 (140324220): lysosomal-associated membrane protein 1/2 [K06528]
LAMP2 (140343039): lysosomal-associated membrane protein 1/2 [K06528]
MSR1 (140327045): macrophage scavenger receptor 1 [K06558]
MRC1 (140331607): mannose receptor, C type [K06560]
140332117: mannose receptor, C type [K06560]
MRC2 (140333148): mannose receptor, C type [K06560]
PLA2R1 (140336034): mannose receptor, C type [K06560]
140322978: hepatic lectin-like [K06563]
140323013: CD209 antigen-like protein C isoform X1 [K06563]
ITGB5 (140335339): integrin beta 5 [K06588]
140343009: MHC class I antigen [K06751]
140343022: MHC class I antigen [K06751]
140343342: MHC class I antigen [K06751]
140343708: MHC class I antigen [K06751]
140343903: MHC class I antigen [K06751]
140343971: MHC class I antigen [K06751]
140344222: MHC class I antigen [K06751]
140344342: MHC class I antigen [K06751]
140343172: MHC class II antigen [K06752]
140343230: MHC class II antigen [K06752]
140343904: MHC class II antigen [K06752]
140344338: MHC class II antigen [K06752]
140344339: MHC class II antigen [K06752]
140344340: MHC class II antigen [K06752]
SEC61G (140331321): protein transport protein SEC61 subunit gamma and related proteins [K07342]
TUBA8 (140323164): tubulin alpha-8 chain [K07374]
TUBB6 (140330895): tubulin beta-6 chain isoform X1 [K07375]
140339064: tubulin beta-4B chain-like [K07375]
140343351: tubulin beta chain-like [K07375]
140343495: tubulin beta chain isoform X1 [K07375]
RAC2 (140337342): Ras-related C3 botulinum toxin substrate 2 [K07860]
RAB27A (140322542): Ras-related protein Rab-27A [K07885]
RAB27B (140334248): Ras-related protein Rab-27B [K07886]
RAB5A (140331415): Ras-related protein Rab-5A [K07887]
RAB5B (140328755): Ras-related protein Rab-5B [K07888]
140335729: Ras-related protein Rab-5B [K07888]
RAB5C (140325920): Ras-related protein Rab-5C [K07889]
RAB7A (140337050): Ras-related protein Rab-7A [K07897; EC 3.6.5.2]
140344432: Ras-related protein Rab-7A [K07897; EC 3.6.5.2]
CYBA (140338705): cytochrome b-245, alpha polypeptide [K08009]
NCF2 (140336565): neutrophil cytosolic factor 2 [K08010]
NCF4 (140337350): neutrophil cytosolic factor 4 [K08012]
CALR (140322907): calreticulin [K08057]
140336191: calreticulin [K08057]
PIK3R4 (140331362): phosphoinositide-3-kinase, regulatory subunit 4 [K08333; EC 2.7.11.1]
BECN1 (140325418): beclin [K08334]
ATG12 (140340669): ubiquitin-like protein ATG12 [K08336]
ATG7 (140337315): ubiquitin-like modifier-activating enzyme ATG7 [K08337]
ATG5 (140328835): autophagy-related protein 5 [K08339]
GABARAPL2 (140338340): GABA(A) receptor-associated protein [K08341]
GABARAPL1 (140339962): GABA(A) receptor-associated protein [K08341]
ATG4B (140328312): cysteine protease ATG4 [K08342; EC 3.4.22.-]
ATG4D (140332339): cysteine protease ATG4 [K08342; EC 3.4.22.-]
ATG4C (140337141): cysteine protease ATG4 [K08342; EC 3.4.22.-]
ATG4A (140343213): cysteine protease ATG4 [K08342; EC 3.4.22.-]
ATG3 (140341205): ubiquitin-like-conjugating enzyme ATG3 [K08343]
STX7 (140342503): syntaxin 7 [K08488]
STX18 (140327497): syntaxin 18 [K08492]
SNAP23 (140342136): synaptosomal-associated protein 23 [K08508]
VAMP7 (140343991): vesicle-associated membrane protein 7 [K08515]
SEC22B (140336809): vesicle transport protein SEC22 [K08517]
SEC61B (140331226): protein transport protein SEC61 subunit beta [K09481]
140339903: natural killer cells antigen CD94-like [K10074]
M6PR (140339244): cation-dependent mannose-6-phosphate receptor [K10089]
CD14 (140323529): (RefSeq) monocyte differentiation antigen CD14 [K10159]
TLR2 (140326917): (RefSeq) toll-like receptor 2 [K10159]
140341704: LOW QUALITY PROTEIN: toll-like receptor 2 [K10159]
TLR4 (140343532): (RefSeq) toll-like receptor 4 [K10160]
140327124: toll-like receptor 6 [K10169]
DYNC1H1 (140342089): dynein cytoplasmic 1 heavy chain [K10413]
DYNC2H1 (140321870): dynein cytoplasmic 2 heavy chain [K10414]
DYNC1I1 (140331686): dynein cytoplasmic 1 intermediate chain [K10415]
DYNC1I2 (140335591): dynein cytoplasmic 1 intermediate chain [K10415]
DYNC2LI1 (140329470): dynein cytoplasmic 2 light intermediate chain [K10417]
DYNLL1 (140333672): dynein light chain LC8-type [K10418]
DYNLL2 (140338132): dynein light chain LC8-type [K10418]
DYNLRB1 (140325705): dynein light chain roadblock-type [K10419]
DYNLRB2 (140338544): dynein light chain roadblock-type [K10419]
DYNLT1 (140329002): dynein light chain Tctex-type 1/3 [K10420]
DYNLT3 (140341526): dynein light chain Tctex-type 1/3 [K10420]
DCTN2 (140328062): dynactin 2 [K10424]
DCTN3 (140332334): dynactin 3 [K10425]
DCTN4 (140323463): dynactin 4 [K10426]
DCTN5 (140335148): dynactin 5 [K10427]
DCTN6 (140326641): dynactin 6 [K10428]
MAP1LC3A (140325706): microtubule-associated protein 1 light chain [K10435]
MAP1LC3C (140329258): microtubule-associated protein 1 light chain [K10435]
MAP1LC3B (140337854): microtubule-associated protein 1 light chain [K10435]
140338454: microtubule-associated protein 1 light chain [K10435]
SEC61A1 (140337042): protein transport protein SEC61 subunit alpha [K10956]
ANPEP (140322585): aminopeptidase N [K11140; EC 3.4.11.2]
140324670: aminopeptidase N [K11140; EC 3.4.11.2]
HGS (140325534): hepatocyte growth factor-regulated tyrosine kinase substrate [K12182]
EEA1 (140323855): early endosome antigen 1 [K12478]
NOS1 (140333925): nitric-oxide synthase, brain [K13240; EC 1.14.13.39]
140334699: syntaxin 4 [K13502]
VAMP2 (140322774): vesicle-associated membrane protein 2 [K13504]
140339718: vesicle-associated membrane protein 2 [K13504]
VAMP3 (140340678): vesicle-associated membrane protein 3 [K13505]
STX12 (140337017): syntaxin 12/13 [K13813]
CORO1A (140334941): coronin-1A [K13882]
RILP (140334237): Rab-interacting lysosomal protein [K13883]
MARCO (140335202): macrophage receptor with collagenous structure [K13884]
SCARB1 (140333825): scavenger receptor class B, member 1 [K13885]
140329954: lysozyme C-like [K13915; EC 3.2.1.17]
140343988: lysozyme C-1-like [K13915; EC 3.2.1.17]
ACTR1A (140339689): centractin [K16575]
ACTR10 (140341905): actin-related protein 10 [K16576]
THBS1 (140342599): (RefSeq) thrombospondin-1 [K16857]
ATG16L1 (140328289): autophagy-related protein 16-1 [K17890]
RUBCN (140328575): run domain Beclin-1 interacting and cysteine-rich containing protein [K19330]
140333529: Rab5 GDP/GTP exchange factor [K20131]
RABGEF1 (140343375): Rab5 GDP/GTP exchange factor [K20131]
OSBPL1A (140330828): oxysterol-binding protein-related protein 1/2 [K20174]
OSBPL2 (140333063): oxysterol-binding protein-related protein 1/2 [K20174]
VPS11 (140341513): vacuolar protein sorting-associated protein 11 [K20179]
VPS16 (140335853): vacuolar protein sorting-associated protein 16 [K20180]
VPS18 (140342712): vacuolar protein sorting-associated protein 18 [K20181]
VPS33A (140333864): vacuolar protein sorting-associated protein 33A [K20182]
VPS39 (140342384): Vam6/Vps39-like protein vacuolar protein sorting-associated protein 39 [K20183]
VPS41 (140331304): vacuolar protein sorting-associated protein 41 [K20184]
MON1A (140336891): vacuolar fusion protein MON1 [K20195]
140344232: vacuolar fusion protein MON1 [K20195]
ATG16L2 (140323240): autophagy-related protein 16-2 [K20868]
UVRAG (140321850): UV radiation resistance-associated gene protein [K21249]
CYBB (140332853): NADPH oxidase 2 [K21421; EC 1.-.-.-]
HVCN1 (140333882): voltage-gated hydrogen channel 1 [K22644]
DNM2 (140322322): dynamin 2 [K23484; EC 3.6.5.5]
CCZ1 (140335938): vacuolar fusion protein CCZ1, animal type [K27045]
GAPVD1 (140343827): GTPase-activating protein and VPS9 domain-containing protein 1 [K27566]

The pathway described above: Phagosome - Pyxicephalus adspersus (African bullfrog)
KEGG pathway pads04145
Class: Cellular Processes > Transport and catabolism
